MapMan bin: DNA damage response > DNA damage sensing and signalling > DNA damage checkpoint activation > 9-1-1 DNA damage sensor complex
Species: Brassica rapa
Database: MapMan bin assignment (PLAZA 5.0)
Identifier: 14.1.3.2
Parent bin: DNA damage response > DNA damage sensing and signalling > DNA damage checkpoint activation
Child terms with annotated genes: DNA damage response > DNA damage sensing and signalling > DNA damage checkpoint activation > 9-1-1 DNA damage sensor complex > component RAD9 (2); DNA damage response > DNA damage sensing and signalling > DNA damage checkpoint activation > 9-1-1 DNA damage sensor complex > component RAD1-LIKE (1); DNA damage response > DNA damage sensing and signalling > DNA damage checkpoint activation > 9-1-1 DNA damage sensor complex > component HUS1 (1)

DNA damage response > DNA damage sensing and signalling > DNA damage checkpoint activation > 9-1-1 DNA damage sensor complex > component RAD9 (2):
- BraA05t19070Z
- BraA05t23035Z

DNA damage response > DNA damage sensing and signalling > DNA damage checkpoint activation > 9-1-1 DNA damage sensor complex > component RAD1-LIKE (1):
- BraA03t14161Z

DNA damage response > DNA damage sensing and signalling > DNA damage checkpoint activation > 9-1-1 DNA damage sensor complex > component HUS1 (1):
BraA05t20791Z
